7-cyano-7-deazaguanine biosynthesis in Cellvibrio mixtus

Class: Purine metabolism. Proteins placed by automatic annotation (unreviewed entries).

Member: 6-carboxytetrahydropterin synthase (EC 4.1.2.50). Genes: CBP51_01155 (A0A266Q789)
  7,8-dihydroneopterin 3'-triphosphate + H2O = 6-carboxy-5,6,7,8-tetrahydropterin + triphosphate + acetaldehyde + 2 H(+) [RHEA:27966]
Member: 7-carboxy-7-deazaguanine synthase (EC 4.3.99.3). Genes: queE (CBP51_13790, A0A266Q5M9)
  6-carboxy-5,6,7,8-tetrahydropterin + H(+) = 7-carboxy-7-carbaguanine + NH4(+) [RHEA:27974]
Member: 7-cyano-7-deazaguanine synthase (EC 6.3.4.20). Genes: queC (CBP51_13795, A0A266Q344)
  7-carboxy-7-carbaguanine + NH4(+) + 2 ATP = 7-cyano-7-carbaguanine + 2 AMP + 2 diphosphate + 2 H(+) [RHEA:27982]
